Cationic antimicrobial peptide (CAMP) resistance - Gordonia rubripertincta
KEGG pathway gru01503
Organism: Gordonia rubripertincta (Prokaryotes > Bacteria > Actinomycetota > Gordonia)
Projected from a reference pathway through KEGG orthologs, so not all of it need apply to this organism.
Class: Human Diseases > Drug resistance: antimicrobial

Cationic antimicrobial peptides (CAMPs) play an important role in host defense against microbial infection and are key components of the innate immune response. These are found among all classes of life ranging from prokaryotes to humans. In addition to the natural peptides, thousands of synthetic variants have been produced. CAMPs weaken the integrity of the bacterial inner and outer membranes and subsequently kill bacterial cells. On the other hand, bacteria have developed a number of mechanisms against CAMPs. These resistance mechanisms include decreased affinity to CAMPs by substitution of anionic cell surface constituents with cationic molecules; biosynthesis and crosslinking of cell envelope components; external trapping mechanisms that bind or neutralize the CAMPs by direct secretion of proteins, or the release of CAMPs binding molecules from the host cell surface; membrane efflux pumps; and production of peptidases.

Genes
- lytC1 (GCWB2_17685): N-acetylmuramoyl-L-alanine amidase LytC precursor [K01448; EC 3.5.1.28]
- lytC2 (GCWB2_23830): N-acetylmuramoyl-L-alanine amidase LytC precursor [K01448; EC 3.5.1.28]
- htrA2 (GCWB2_09120): Serine protease Do-like HtrA [K04771; EC 3.4.21.107]
- ppiA (GCWB2_00120): Peptidyl-prolyl cis-trans isomerase A [K03767; EC 5.2.1.8]
